Vesicle trafficking > Golgi-ER retrograde trafficking > vesicle tethering > COG tethering complex > component COG6
Cucumis sativus L., MapMan bin assignment (PLAZA 5.0)

Identifier: 22.2.3.1.6
Parent bin: Vesicle trafficking > Golgi-ER retrograde trafficking > vesicle tethering > COG tethering complex

Genes assigned to this bin (1):
- CsaV3_4G027950
